Organism: Oryza sativa ssp. indica
Source: MapMan bin assignment (PLAZA 5.0)

Genes assigned to this bin (1):
- OsR498G0816521800.01

MapMan bin: Cell wall organisation > cutin and suberin > export > cuticular lipid transfer accessory factor (LTPG)
Identifier: 21.9.4.4
Parent bin: Cell wall organisation > cutin and suberin > export
